# Aminoacyl-tRNA biosynthesis - Intestinibaculum porci
KEGG pathway ebm00970
Organism: Intestinibaculum porci (Prokaryotes > Bacteria > other Bacillota > Intestinibaculum)
Genes are placed on KEGG's reference pathway by orthology. The organism may not use every step.
Only part of this genome's gene assignments is listed here.
Class: Genetic Information Processing > Translation

## Reactions
- L-Tyrosine => L-Tyrosyl-tRNA(Tyr). ATP + L-Tyrosine + tRNA(Tyr) <=> AMP + Diphosphate + L-Tyrosyl-tRNA(Tyr) (R02918, EC 6.1.1.1). Catalysed by tyrosyl-tRNA synthetase: tyrS (SG0102_19300).
- L-Alanine => L-Alanyl-tRNA. ATP + L-Alanine + tRNA(Ala) <=> AMP + Diphosphate + L-Alanyl-tRNA (R03038, EC 6.1.1.7). Catalysed by alanyl-tRNA synthetase: alaS (SG0102_09260), SG0102_27010.
- L-Arginine => L-Arginyl-tRNA(Arg). ATP + L-Arginine + tRNA(Arg) <=> AMP + Diphosphate + L-Arginyl-tRNA(Arg) (R03646, EC 6.1.1.19). Catalysed by arginyl-tRNA synthetase: argS (SG0102_03890).
- L-Asparagine => L-Asparaginyl-tRNA(Asn). ATP + L-Asparagine + tRNA(Asn) <=> AMP + Diphosphate + L-Asparaginyl-tRNA(Asn) (R03648, EC 6.1.1.22). Catalysed by asparaginyl-tRNA synthetase: SG0102_09540.
- L-Cysteine => L-Cysteinyl-tRNA(Cys). ATP + L-Cysteine + tRNA(Cys) <=> AMP + Diphosphate + L-Cysteinyl-tRNA(Cys) (R03650, EC 6.1.1.16). Catalysed by cysteinyl-tRNA synthetase: cysS (SG0102_06970).
- L-Glutamate => L-Glutamyl-tRNA(Gln). ATP + L-Glutamate + tRNA(Gln) <=> AMP + Diphosphate + L-Glutamyl-tRNA(Gln) (R03651, EC 6.1.1.24). Catalysed by nondiscriminating glutamyl-tRNA synthetase: gltX (SG0102_03420).
- L-Glutamine => Glutaminyl-tRNA. ATP + L-Glutamine + tRNA(Gln) <=> AMP + Diphosphate + Glutaminyl-tRNA (R03652, EC 6.1.1.18). Catalysed by glutaminyl-tRNA synthetase: glnS (SG0102_08690).
- Glycine => Glycyl-tRNA(Gly). ATP + Glycine + tRNA(Gly) <=> AMP + Diphosphate + Glycyl-tRNA(Gly) (R03654, EC 6.1.1.14). Catalysed by glycyl-tRNA synthetase: glyQS (SG0102_25400).
- L-Histidine => L-Histidyl-tRNA(His). ATP + L-Histidine + tRNA(His) <=> AMP + Diphosphate + L-Histidyl-tRNA(His) (R03655, EC 6.1.1.21). Catalysed by histidyl-tRNA synthetase: hisS (SG0102_19410).
- L-Isoleucine => L-Isoleucyl-tRNA(Ile). ATP + L-Isoleucine + tRNA(Ile) <=> AMP + Diphosphate + L-Isoleucyl-tRNA(Ile) (R03656, EC 6.1.1.5). Catalysed by isoleucyl-tRNA synthetase: ileS1 (SG0102_13610).
- L-Leucine => L-Leucyl-tRNA. ATP + L-Leucine + tRNA(Leu) <=> AMP + Diphosphate + L-Leucyl-tRNA (R03657, EC 6.1.1.4). Catalysed by leucyl-tRNA synthetase: leuS (SG0102_20390).
- L-Lysine => L-Lysyl-tRNA. ATP + L-Lysine + tRNA(Lys) <=> AMP + Diphosphate + L-Lysyl-tRNA (R03658, EC 6.1.1.6). Catalysed by lysyl-tRNA synthetase, class II: lysS (SG0102_28460).
- L-Methionine => L-Methionyl-tRNA. ATP + L-Methionine + tRNA(Met) <=> AMP + Diphosphate + L-Methionyl-tRNA (R03659, EC 6.1.1.10). Catalysed by methionyl-tRNA synthetase: metG (SG0102_29490).
- L-Methionyl-tRNA + 10-Formyltetrahydrofolate <=> Tetrahydrofolate + N-Formylmethionyl-tRNA (R03940, EC 2.1.2.9). Catalysed by methionyl-tRNA formyltransferase: fmt (SG0102_25240).
- L-Phenylalanine => L-Phenylalanyl-tRNA(Phe). ATP + L-Phenylalanine + tRNA(Phe) <=> AMP + Diphosphate + L-Phenylalanyl-tRNA(Phe) (R03660, EC 6.1.1.20). Catalysed by phenylalanyl-tRNA synthetase alpha chain: pheS (SG0102_08020); phenylalanyl-tRNA synthetase beta chain: pheT (SG0102_08030).
- L-Proline => L-Prolyl-tRNA(Pro). ATP + L-Proline + tRNA(Pro) <=> AMP + Diphosphate + L-Prolyl-tRNA(Pro) (R03661, EC 6.1.1.15). Catalysed by prolyl-tRNA synthetase: proS2 (SG0102_21410).
- L-Serine => L-Seryl-tRNA(Ser). ATP + L-Serine + tRNA(Ser) <=> AMP + Diphosphate + L-Seryl-tRNA(Ser) (R03662, EC 6.1.1.11). Catalysed by seryl-tRNA synthetase: serS (SG0102_00070).
- L-Threonine => L-Threonyl-tRNA(Thr). ATP + L-Threonine + tRNA(Thr) <=> AMP + Diphosphate + L-Threonyl-tRNA(Thr) (R03663, EC 6.1.1.3). Catalysed by threonyl-tRNA synthetase: thrS (SG0102_12220).
- L-Tryptophan => L-Tryptophanyl-tRNA(Trp). ATP + L-Tryptophan + tRNA(Trp) <=> AMP + Diphosphate + L-Tryptophanyl-tRNA(Trp) (R03664, EC 6.1.1.2). Catalysed by tryptophanyl-tRNA synthetase: trpS (SG0102_07500).
- L-Valine => L-Valyl-tRNA(Val). ATP + L-Valine + tRNA(Val) <=> AMP + Diphosphate + L-Valyl-tRNA(Val) (R03665, EC 6.1.1.9). Catalysed by valyl-tRNA synthetase: valS (SG0102_16190).
- L-Aspartate => L-Aspartyl-tRNA(Asp). tRNA(Asp) + L-Aspartate + ATP <=> L-Aspartyl-tRNA(Asp) + Diphosphate + AMP (R05577, EC 6.1.1.12). Catalysed by aspartyl-tRNA synthetase: aspS (SG0102_19400).
- L-Glutamate => L-Glutamyl-tRNA(Glu). tRNA(Glu) + L-Glutamate + ATP <=> L-Glutamyl-tRNA(Glu) + Diphosphate + AMP (R05578, EC 6.1.1.17, 6.1.1.24). Catalysed by glutamyl-tRNA synthetase: gltX.
- L-Serine => L-Seryl-tRNA(Sec). ATP + L-Serine + tRNA(Sec) <=> AMP + Diphosphate + L-Seryl-tRNA(Sec) (R08218, EC 6.1.1.11). Catalysed by seryl-tRNA synthetase: serS.

## Other genes on the map
- SG0102_t00430: tRNA-Asp [K14221]
- SG0102_t00630: tRNA-Asp [K14221]
